# Lysine degradation - Trichoderma reesei RUT C-30
KEGG pathway trr00310
Organism: Trichoderma reesei RUT C-30 (Eukaryotes > Fungi > Ascomycetes > Sordariomycetes)
Projected from a reference pathway through KEGG orthologs, so not all of it need apply to this organism.
Class: Metabolism > Amino acid metabolism

Reactions:
  5-Oxopentanoate <=> Glutarate. 5-Oxopentanoate + NAD+ + H2O <=> Glutarate + NADH + H+ (R02401, EC 1.2.1.20). Catalysed by succinate-semialdehyde dehydrogenase / glutarate-semialdehyde dehydrogenase: M419DRAFT_9786.
  Glutaryl-CoA => Crotonoyl-CoA. Glutaryl-CoA + Electron-transferring flavoprotein <=> Crotonoyl-CoA + Reduced electron-transferring flavoprotein + CO2 (R02488, EC 1.3.8.6). Catalysed by glutaryl-CoA dehydrogenase: M419DRAFT_138899.
  Crotonoyl-CoA => (S)-3-Hydroxybutanoyl-CoA. (S)-3-Hydroxybutanoyl-CoA <=> Crotonoyl-CoA + H2O (R03026, EC 4.2.1.17). Catalysed by enoyl-CoA hydratase: M419DRAFT_72207, M419DRAFT_88423.
  Acetoacetyl-CoA => Acetyl-CoA. 2 Acetyl-CoA <=> CoA + Acetoacetyl-CoA (R00238, EC 2.3.1.9). Catalysed by acetyl-CoA C-acetyltransferase: M419DRAFT_25472, M419DRAFT_95607.
  [Dihydrolipoyllysine-residue succinyltransferase] S-glutaryldihydrolipoyllysine => Glutaryl-CoA. Glutaryl-CoA + Enzyme N6-(dihydrolipoyl)lysine <=> CoA + [Dihydrolipoyllysine-residue succinyltransferase] S-glutaryldihydrolipoyllysine (R02571, EC 2.3.1.61). Catalysed by 2-oxoglutarate dehydrogenase E2 component (dihydrolipoamide succinyltransferase): M419DRAFT_24785.
  Enzyme N6-(dihydrolipoyl)lysine => Enzyme N6-(lipoyl)lysine. Enzyme N6-(dihydrolipoyl)lysine + NAD+ <=> Enzyme N6-(lipoyl)lysine + NADH + H+ (R07618, EC 1.8.1.4). Catalysed by dihydrolipoyl dehydrogenase: M419DRAFT_78299.
  L-Lysine => N6-(L-1,3-Dicarboxypropyl)-L-lysine. N6-(L-1,3-Dicarboxypropyl)-L-lysine + NAD+ + H2O <=> L-Lysine + 2-Oxoglutarate + NADH + H+ (R00715, EC 1.5.1.7). Catalysed by saccharopine dehydrogenase (NAD+, L-lysine forming): M419DRAFT_135482.
  N6-(L-1,3-Dicarboxypropyl)-L-lysine <=> L-2-Aminoadipate 6-semialdehyde. N6-(L-1,3-Dicarboxypropyl)-L-lysine + NADP+ + H2O <=> L-Glutamate + L-2-Aminoadipate 6-semialdehyde + NADPH + H+ (R02315, EC 1.5.1.10). Catalysed by saccharopine dehydrogenase (NADP+, L-glutamate forming): M419DRAFT_88293.
  L-Pipecolate => (S)-2,3,4,5-Tetrahydropyridine-2-carboxylate. L-Pipecolate + Oxygen <=> (S)-2,3,4,5-Tetrahydropyridine-2-carboxylate + Hydrogen peroxide (R02204, EC 1.5.3.7). Catalysed by sarcosine oxidase / L-pipecolate oxidase: M419DRAFT_100940, M419DRAFT_89200.
  Protein lysine => Protein N6-methyl-L-lysine. Protein lysine + S-Adenosyl-L-methionine <=> Protein N6-methyl-L-lysine + S-Adenosyl-L-homocysteine (R03875, EC 2.1.1.354, 2.1.1.355, 2.1.1.359, 2.1.1.360). Catalysed by [histone H3]-lysine4 N-trimethyltransferase ASH1L: M419DRAFT_75768; [histone H3]-lysine9 N-trimethyltransferase SUV39H: M419DRAFT_89807; [histone H3]-lysine4 N-trimethyltransferase SETD1: M419DRAFT_90299; [histone H3]-lysine79 N-trimethyltransferase: M419DRAFT_99879; [histone H3]-lysine36 N-trimethyltransferase: M419DRAFT_102653.
  Protein N6-methyl-L-lysine => Protein N6,N6-dimethyl-L-lysine. S-Adenosyl-L-methionine + Protein N6-methyl-L-lysine <=> S-Adenosyl-L-homocysteine + Protein N6,N6-dimethyl-L-lysine (R04866, EC 2.1.1.354, 2.1.1.355, 2.1.1.359, 2.1.1.360, 2.1.1.362). Catalysed by [histone H3]-lysine4 N-trimethyltransferase ASH1L: M419DRAFT_75768; [histone H3]-lysine9 N-trimethyltransferase SUV39H: M419DRAFT_89807; [histone H3]-lysine4 N-trimethyltransferase SETD1: M419DRAFT_90299; [histone H3]-lysine79 N-trimethyltransferase: M419DRAFT_99879; [histone H4]-N-methyl-L-lysine20 N-methyltransferase: M419DRAFT_116228; [histone H3]-lysine36 N-trimethyltransferase: M419DRAFT_102653.
  Protein N6,N6-dimethyl-L-lysine => Protein N6,N6,N6-trimethyl-L-lysine. S-Adenosyl-L-methionine + Protein N6,N6-dimethyl-L-lysine <=> S-Adenosyl-L-homocysteine + Protein N6,N6,N6-trimethyl-L-lysine (R04867, EC 2.1.1.354, 2.1.1.355, 2.1.1.359, 2.1.1.360). Catalysed by [histone H3]-lysine4 N-trimethyltransferase ASH1L: M419DRAFT_75768; [histone H3]-lysine9 N-trimethyltransferase SUV39H: M419DRAFT_89807; [histone H3]-lysine4 N-trimethyltransferase SETD1: M419DRAFT_90299; [histone H3]-lysine79 N-trimethyltransferase: M419DRAFT_99879; [histone H3]-lysine36 N-trimethyltransferase: M419DRAFT_102653.
  N6,N6,N6-Trimethyl-L-lysine => (3S)-3-Hydroxy-N6,N6,N6-trimethyl-L-lysine. N6,N6,N6-Trimethyl-L-lysine + 2-Oxoglutarate + Oxygen <=> (3S)-3-Hydroxy-N6,N6,N6-trimethyl-L-lysine + Succinate + CO2 (R03451, EC 1.14.11.8). Catalysed by trimethyllysine dioxygenase: M419DRAFT_7919.
  4-Trimethylammoniobutanal => 4-Trimethylammoniobutanoate. 4-Trimethylammoniobutanal + NAD+ + H2O <=> 4-Trimethylammoniobutanoate + NADH + H+ (R03283, EC 1.2.1.3). Catalysed by aldehyde dehydrogenase (NAD+): M419DRAFT_102498, M419DRAFT_24878, M419DRAFT_35855, M419DRAFT_77442.
